Isopentenyl diphosphate biosynthesis via DXP pathway in Demequina mangrovi

Class: Isoprenoid biosynthesis. Proteins placed by automatic annotation (unreviewed entries).

Sub-pathway: isopentenyl diphosphate from 1-deoxy-D-xylulose 5-phosphate
Step 1 of 6: 1-deoxy-D-xylulose-5-phosphate reductoisomerase (EC 1.1.1.267). Genes: dxr (SAMN05421637_1993, A0A1H6Z6W1)
  2-C-methyl-D-erythritol 4-phosphate + NADP(+) = 1-deoxy-D-xylulose 5-phosphate + NADPH + H(+) [RHEA:13717]
Step 2 of 6: 2-C-methyl-D-erythritol 4-phosphate cytidylyltransferase (EC 2.7.7.60). Genes: SAMN05421637_1661 (A0A1H6YN11)
  2-C-methyl-D-erythritol 4-phosphate + CTP + H(+) = 4-CDP-2-C-methyl-D-erythritol + diphosphate [RHEA:13429]
Step 3 of 6: 4-(cytidine 5'-diphospho)-2-C-methyl-D-erythritol kinase (EC 2.7.1.148). Genes: ispE (SAMN05421637_1582, A0A1H6YHB4)
  4-CDP-2-C-methyl-D-erythritol + ATP = 4-CDP-2-C-methyl-D-erythritol 2-phosphate + ADP + H(+) [RHEA:18437]
Step 4 of 6: 2-C-methyl-D-erythritol 2,4-cyclodiphosphate synthase (EC 4.6.1.12). Genes: ispF (SAMN05421637_1660, A0A1H6YDR2)
  4-CDP-2-C-methyl-D-erythritol 2-phosphate = 2-C-methyl-D-erythritol 2,4-cyclic diphosphate + CMP [RHEA:23864]
Step 5 of 6: (E)-4-hydroxy-3-methylbut-2-enyl-diphosphate synthase (flavodoxin) (EC 1.17.7.3). Genes: ispG (SAMN05421637_1991, A0A1H6Z6Q6)
  (2E)-4-hydroxy-3-methylbut-2-enyl diphosphate + oxidized [flavodoxin] + H2O + 2 H(+) = 2-C-methyl-D-erythritol 2,4-cyclic diphosphate + reduced [flavodoxin] [RHEA:43604]
Step 6 of 6: 4-hydroxy-3-methylbut-2-enyl diphosphate reductase (EC 1.17.7.4). Genes: ispH (SAMN05421637_1513, A0A1H6Y7F9)
  isopentenyl diphosphate + 2 oxidized [2Fe-2S]-[ferredoxin] + H2O = (2E)-4-hydroxy-3-methylbut-2-enyl diphosphate + 2 reduced [2Fe-2S]-[ferredoxin] + 2 H(+) [RHEA:24488]
  dimethylallyl diphosphate + 2 oxidized [2Fe-2S]-[ferredoxin] + H2O = (2E)-4-hydroxy-3-methylbut-2-enyl diphosphate + 2 reduced [2Fe-2S]-[ferredoxin] + 2 H(+) [RHEA:24825]
